One subsystem of EMBL GEMs Bacillus daliensis CGMCC 1 10369, a genome-scale metabolic model of Bacillus daliensis CGMCC 1 10369: 3 reactions and 2 genes.
The model file names no subsystems; reactions are grouped by the subsystem or pathway that their identifiers have in BiGG, VMH, KEGG or MetaCyc, so a group may be only a fragment of its pathway.

1. HSDx, EC 1.1.1.3
   L-Homoserine + NAD+ <-> L-Aspartate 4-semialdehyde + H+ + NADH  (cytosol)
   Genes: WP_090843847.1

2. L-allo-Threonine Aldolase, EC 4.1.2.5
   L-Allo-threonine -> Acetaldehyde + Glycine  (cytosol)
   Genes: WP_090843178.1

3. Threonine aldolase, EC 4.1.2.5
   L-Threonine -> Acetaldehyde + Glycine  (cytosol)
   Genes: WP_090843178.1

Subsystem: Glycine, serine, alanine, and threonine metabolism